A KEGG organism pathway
Organism: Metallosphaera tengchongensis (Prokaryotes > Archaea > Thermoproteota > Metallosphaera)
Projected from a reference pathway through KEGG orthologs, so not all of it need apply to this organism.

Reaction sequence 1:
1) Acetyl-CoA => Malonyl-CoA. ATP + Acetyl-CoA + HCO3- <=> ADP + Orthophosphate + Malonyl-CoA (R00742, EC 6.4.1.2). Catalysed by acetyl-CoA/propionyl-CoA carboxylase: GWK48_06030; acetyl-CoA/propionyl-CoA carboxylase: GWK48_00695; biotin carboxyl carrier protein: GWK48_06025.
2) Malonyl-CoA => 3-Oxopropanoate. 3-Oxopropanoate + CoA + NADP+ <=> Malonyl-CoA + NADPH + H+ (R00740, EC 1.2.1.75). Catalysed by malonyl-CoA/succinyl-CoA reductase (NADPH): asd (GWK48_08305).
3) 3-Oxopropanoate => 3-Hydroxypropanoate. 3-Hydroxypropanoate + NADP+ <=> 3-Oxopropanoate + NADPH + H+ (R09289, EC 1.1.1.298). Catalysed by 3-hydroxypropionate dehydrogenase (NADP+): GWK48_03785.
4) 3-Hydroxypropanoate => 3-Hydroxypropionyl-CoA. 3-Hydroxypropionyl-CoA + Diphosphate + AMP <=> 3-Hydroxypropanoate + CoA + ATP (R09286, EC 6.2.1.36). Catalysed by 3-hydroxypropionyl-coenzyme A synthetase: acs (GWK48_00965).
5) 3-Hydroxypropionyl-CoA => Propenoyl-CoA. 3-Hydroxypropionyl-CoA <=> Propenoyl-CoA + H2O (R03045, EC 4.2.1.116). Catalysed by 3-hydroxypropionyl-coenzyme A dehydratase: GWK48_03830.
6) Propenoyl-CoA => Propanoyl-CoA. Propanoyl-CoA + NADP+ <=> Propenoyl-CoA + NADPH + H+ (R00919, EC 1.3.1.84). Catalysed by acryloyl-coenzyme A reductase: GWK48_03460.
7) Propanoyl-CoA => (S)-Methylmalonyl-CoA. ATP + Propanoyl-CoA + HCO3- <=> ADP + Orthophosphate + (S)-Methylmalonyl-CoA (R01859, EC 6.4.1.3). Catalysed by acetyl-CoA/propionyl-CoA carboxylase: GWK48_06030; acetyl-CoA/propionyl-CoA carboxylase: GWK48_00695; biotin carboxyl carrier protein: GWK48_06025.
8) (S)-Methylmalonyl-CoA => (R)-Methylmalonyl-CoA. (R)-Methylmalonyl-CoA <=> (S)-Methylmalonyl-CoA (R02765, EC 5.1.99.1). Catalysed by methylmalonyl-CoA/ethylmalonyl-CoA epimerase: mce (GWK48_09180).
9) (R)-Methylmalonyl-CoA <=> Succinyl-CoA (R00833, EC 5.4.99.2). Catalysed by methylmalonyl-CoA mutase, N-terminal domain: GWK48_09185; methylmalonyl-CoA mutase, C-terminal domain: GWK48_03635.
10) Succinyl-CoA => Succinate semialdehyde. Succinyl-CoA + NADPH + H+ <=> Succinate semialdehyde + NADP+ + CoA (R09280, EC 1.2.1.76). Catalysed by malonyl-CoA/succinyl-CoA reductase (NADPH): asd; succinyl-CoA reductase: GWK48_02495.
11) Succinate semialdehyde => 4-Hydroxybutanoic acid. 4-Hydroxybutanoic acid + NADP+ <=> Succinate semialdehyde + H+ + NADPH (R09281, EC 1.1.1.-). Catalysed by succinate semialdehyde reductase (NADPH): GWK48_03470.
12) 4-Hydroxybutanoic acid => 4-Hydroxybutyryl-CoA. 4-Hydroxybutanoic acid + ATP + CoA <=> 4-Hydroxybutyryl-CoA + AMP + Diphosphate (R09279, EC 6.2.1.40). Catalysed by 4-hydroxybutyrate---CoA ligase (AMP-forming): GWK48_07475; 4-hydroxybutyrate---CoA ligase (AMP-forming): GWK48_03480; 4-hydroxybutyrate---CoA ligase (AMP-forming): GWK48_07380.
13) 4-Hydroxybutyryl-CoA => Crotonoyl-CoA. 4-Hydroxybutyryl-CoA <=> Crotonoyl-CoA + H2O (R10782, EC 4.2.1.120). Catalysed by 4-hydroxybutyryl-CoA dehydratase / vinylacetyl-CoA-Delta-isomerase: GWK48_10830, GWK48_00525.
14) Crotonoyl-CoA => (S)-3-Hydroxybutanoyl-CoA. (S)-3-Hydroxybutanoyl-CoA <=> Crotonoyl-CoA + H2O (R03026, EC 4.2.1.17). Catalysed by enoyl-CoA hydratase / 3-hydroxyacyl-CoA dehydrogenase: GWK48_03475, GWK48_07365, GWK48_07450.
15) (S)-3-Hydroxybutanoyl-CoA => Acetoacetyl-CoA. (S)-3-Hydroxybutanoyl-CoA + NAD+ <=> Acetoacetyl-CoA + NADH + H+ (R01975, EC 1.1.1.35). Catalysed by enoyl-CoA hydratase / 3-hydroxyacyl-CoA dehydrogenase: GWK48_03475, GWK48_07365, GWK48_07450.
16) Acetoacetyl-CoA => Acetyl-CoA. 2 Acetyl-CoA <=> CoA + Acetoacetyl-CoA (R00238, EC 2.3.1.9). Catalysed by acetyl-CoA C-acetyltransferase: GWK48_01825, GWK48_06500, GWK48_06505, GWK48_07350, GWK48_07405, GWK48_09085, GWK48_00375.

Reaction sequence 2:
1) Acetyl-CoA => Pyruvate. 2 Reduced ferredoxin + Acetyl-CoA + CO2 + 2 H+ <=> 2 Oxidized ferredoxin + Pyruvate + CoA (R01196, EC 1.2.7.1, 1.2.7.11). Catalysed by pyruvate ferredoxin oxidoreductase alpha subunit: GWK48_06690, GWK48_07320; pyruvate ferredoxin oxidoreductase beta subunit: GWK48_06695, GWK48_07325, GWK48_07880; pyruvate ferredoxin oxidoreductase delta subunit: GWK48_06685, GWK48_07315, GWK48_07890; pyruvate ferredoxin oxidoreductase gamma subunit: GWK48_06680, GWK48_07895; 2-oxoglutarate/2-oxoacid ferredoxin oxidoreductase subunit alpha: GWK48_07980; 2-oxoglutarate/2-oxoacid ferredoxin oxidoreductase subunit beta: GWK48_07975.
2) Pyruvate => Phosphoenolpyruvate. ATP + Pyruvate + H2O <=> AMP + Phosphoenolpyruvate + Orthophosphate (R00199, EC 2.7.9.2). Catalysed by pyruvate, water dikinase: ppsA (GWK48_02080), GWK48_06970.
3) Phosphoenolpyruvate => Oxaloacetate. Orthophosphate + Oxaloacetate <=> H2O + Phosphoenolpyruvate + CO2 (R00345, EC 4.1.1.31). Catalysed by phosphoenolpyruvate carboxylase: GWK48_08660.
4) Oxaloacetate => (S)-Malate. (S)-Malate + NAD+ <=> Oxaloacetate + NADH + H+ (R00342, EC 1.1.1.37). Catalysed by malate dehydrogenase: GWK48_06850.
5) (S)-Malate <=> Fumarate. (S)-Malate <=> Fumarate + H2O (R01082, EC 4.2.1.2). Catalysed by fumarate hydratase subunit alpha: GWK48_07230; fumarate hydratase subunit beta: GWK48_07225; fumarate hydratase, class II: GWK48_00955.
6) Fumarate <=> Succinate. Quinone + Succinate <=> Hydroquinone + Fumarate (R02164, EC 1.3.5.1). Catalysed by succinate dehydrogenase flavoprotein subunit: GWK48_07220, GWK48_08980; succinate dehydrogenase iron-sulfur subunit: sdhB (GWK48_07205), GWK48_08985; succinate dehydrogenase cytochrome b subunit: sdhC (GWK48_07215), GWK48_08990; succinate dehydrogenase membrane anchor subunit: GWK48_07210; succinate dehydrogenase subunit D: GWK48_08995.
7) Succinate => Succinyl-CoA. ATP + Succinate + CoA <=> ADP + Orthophosphate + Succinyl-CoA (R00405, EC 6.2.1.5). Catalysed by succinyl-CoA synthetase alpha subunit: sucD (GWK48_01555); succinyl-CoA synthetase beta subunit: GWK48_01550.
8) Succinyl-CoA => Succinate semialdehyde. Reaction R09280 (asd, GWK48_02495), as in step 10 of reaction sequence 1.
9) Succinate semialdehyde => 4-Hydroxybutanoic acid. Reaction R09281 (GWK48_03470), as in step 11 of reaction sequence 1.
10) 4-Hydroxybutanoic acid => 4-Hydroxybutyryl-CoA. Reaction R09279 (GWK48_07475, GWK48_03480, GWK48_07380), as in step 12 of reaction sequence 1.
11) 4-Hydroxybutyryl-CoA => Crotonoyl-CoA. Reaction R10782 (GWK48_10830, GWK48_00525), as in step 13 of reaction sequence 1.
12) Crotonoyl-CoA => (S)-3-Hydroxybutanoyl-CoA. Reaction R03026 (GWK48_03475, GWK48_07365, GWK48_07450), as in step 14 of reaction sequence 1.
13) (S)-3-Hydroxybutanoyl-CoA => Acetoacetyl-CoA. Reaction R01975 (GWK48_03475, GWK48_07365, GWK48_07450), as in step 15 of reaction sequence 1.
14) Acetoacetyl-CoA => Acetyl-CoA. Reaction R00238 (GWK48_01825, GWK48_06500, GWK48_06505, GWK48_07350, GWK48_07405, GWK48_09085, GWK48_00375), as in step 16 of reaction sequence 1.

Reaction sequence 3 (genes listed for only part of it):
1) Acetyl-CoA => Pyruvate. Reaction R01196 (GWK48_06690, GWK48_07320, GWK48_06695, GWK48_07325, GWK48_07880, GWK48_06685, GWK48_07315, GWK48_07890, GWK48_06680, GWK48_07895, GWK48_07980, GWK48_07975), as in step 1 of reaction sequence 2.
2) Pyruvate => Phosphoenolpyruvate. Reaction R00199 (ppsA, GWK48_06970), as in step 2 of reaction sequence 2.
3) Phosphoenolpyruvate => Oxaloacetate. Reaction R00345 (GWK48_08660), as in step 3 of reaction sequence 2.
4) Oxaloacetate => (S)-Malate. Reaction R00342 (GWK48_06850), as in step 4 of reaction sequence 2.
5) (S)-Malate <=> Fumarate. Reaction R01082 (GWK48_07230, GWK48_07225, GWK48_00955), as in step 5 of reaction sequence 2.
6) Fumarate <=> Succinate. Reaction R02164 (GWK48_07220, GWK48_08980, sdhB, GWK48_08985, sdhC, GWK48_08990, GWK48_07210, GWK48_08995), as in step 6 of reaction sequence 2.
7) Succinate => Succinyl-CoA. Reaction R00405 (sucD, GWK48_01550), as in step 7 of reaction sequence 2.
8) Succinyl-CoA => 2-Oxoglutarate. 2 Reduced ferredoxin + Succinyl-CoA + CO2 + 2 H+ <=> 2 Oxidized ferredoxin + 2-Oxoglutarate + CoA (R01197, EC 1.2.7.11, 1.2.7.3). Catalysed by 2-oxoglutarate/2-oxoacid ferredoxin oxidoreductase subunit alpha: GWK48_07980; 2-oxoglutarate/2-oxoacid ferredoxin oxidoreductase subunit beta: GWK48_07975.
9) 2-Oxoglutarate => Isocitrate. Isocitrate + NADP+ <=> 2-Oxoglutarate + CO2 + NADPH + H+ (R00267, EC 1.1.1.42). Catalysed by isocitrate dehydrogenase: GWK48_08850.
10) Isocitrate => cis-Aconitate. Isocitrate <=> cis-Aconitate + H2O (R01900, EC 4.2.1.3). Catalysed by aconitate hydratase: acnA (GWK48_00900).
11) cis-Aconitate => Citrate. Citrate <=> cis-Aconitate + H2O (R01325, EC 4.2.1.3). Catalysed by aconitate hydratase: acnA.
12) Citrate => (3S)-Citryl-CoA. Reaction R01322. No gene is listed for this step.
13) (3S)-Citryl-CoA => Oxaloacetate + Acetyl-CoA. Reaction R00354. No gene is listed for this step.

Further reactions:
- L-erythro-3-Methylmalyl-CoA => 2-Methylfumaryl-CoA. L-erythro-3-Methylmalyl-CoA <=> 2-Methylfumaryl-CoA + H2O (R05076, EC 4.2.1.148). Catalysed by 2-methylfumaryl-CoA hydratase: GWK48_10815.
- Acetate => Acetyl-CoA. ATP + Acetate + CoA <=> AMP + Diphosphate + Acetyl-CoA (R00235, EC 6.2.1.1). Catalysed by acetyl-CoA synthetase: GWK48_06485, GWK48_09910, GWK48_00405, acs (GWK48_00580).

This pathway is Carbon fixation pathways in prokaryotes - Metallosphaera tengchongensis.
KEGG pathway mten00720
Class: Metabolism > Energy metabolism

Carbon fixation is an important pathway for autotrophs living in various environments. Plants and cyanobacteria fix CO2 as organic compounds using solar energy mainly by the reductive pentose phosphate cycle (also called Calvin cycle, Calvin-Benson cycle, or Calvin-Benson-Bassham cycle). There are, at least, five additional carbon fixation pathways known to exist in autotrophic bacteria and archaea, which differ in reducing compounds, energy source, and oxygen sensitivity of enzymes. (i) The reductive citric acid cycle (Arnon-Buchanan cycle) is found in microaerophiles and anaerobes, such as green sulfur bacteria. In one complete turn of this cycle, four molecules of CO2 are fixed by the enzymes that are sensitive to oxygen, resulting in the production of one molecule of oxaloacetate, which is itself an intermediate of the cycle. (ii) The reductive acetyl-CoA pathway (Wood-Ljungdahl pathway) is found in strictly anaerobic bacteria and archaea (Proteobacteria, Planctomycetes, Spirochaetes, and Euryarchaeota), some of which are methane-forming. A bifunctional enzyme, carbon monoxide dehydrogenase/acetyl-CoA synthase, catalyzes the reactions from CO2 to CO and from CO2 to a methyl group, and then to generate acetyl-CoA. (iii) The 3-hydroxypropionate bicycle is found in some green non-sulphur bacteria of the family Chloroflexaceae. In one complete turn of this bicycle, three molecules of bicarbonate are converted into one molecule of pyruvate. In addition, this bicycle provides the secondary benefit of useful intermediates for biosynthesis: acetyl-CoA, glyoxylate, and succinyl-CoA. (iv) The hydroxypropionate-hydroxybutyrate cycle is found in aerobic Crenarchaeota, Acidianus, Metallosphaera, and Sulfolobales. Some of the intermediates and the carboxylation reactions are the same as in the 3-hydroxypropionate bicycle. One complete turn of this cycle generates two molecules of acetyl-CoA, one of which is reutilized in the the cycle and the other is removed for cell material biosynthesis. (v) The dicarboxylate-hydroxybutyrate cycle was named after its intermediates: succinate (a kind of dicarboxylate) and hydroxybutyrate. This cycle has been found only in Ignicoccus hospitals, a strictly anaerobic hyperthermophilic archaea. Recent genome study suggests that this cycle may exist in Desulfurococcales (to which Ignicoccus belongs) and Thermoproteales (a taxon close to the origin of archaea). The first half of the cycle, from acetyl-CoA to succinate-CoA, corresponds to the reductive citric acid cycle and the latter half of the cycle, from succinate-CoA to two molecules of acetyl-CoA, corresponds to the hydroxypropionate-hydroxybutyrate cycle.

Modules complete in this genome:
- Dicarboxylate-hydroxybutyrate cycle (M00374)
- Hydroxypropionate-hydroxybutylate cycle (M00375)
